# pyruvate kinase deficiency of red cells pathway

Organism: Rattus rattus
Source: Rat Genome Database Pathway Ontology annotations
Evidence codes: ISO sequence orthology

An inherited disorder affecting the red blood cells, resulting from alteration in the pyruvate metabolic pathway and manifesting in hemolytic anemia.

Genes annotated directly: ISO from SMPDB (21):
Acaca Acat1 Acot12 Acss2 Acyp1 Akr1b1 Aldh2 Dlat Dld Glo1 Grhpr Hagh Ldhd Mdh1 Me1 Me2 Pc Pck1 Pdha1 Pdhb Pklr

Identifier: PW:0001706
Synonyms: hemolytic anemia due to red cell pyruvate kinase deficiency pathway; PK deficiency pathway; pyruvate kinase deficiency of erythrocyte pathway; pyruvate kinase deficiency pathway
Parent terms: is a inborn error of pyruvate metabolism pathway
